Malonyl-CoA biosynthesis in Rhodotorula diobovata

Class: Lipid metabolism. Proteins placed by automatic annotation (unreviewed entries).

Sub-pathway: malonyl-CoA from acetyl-CoA
Step 1 of 1: biotin carboxylase (EC 6.3.4.14); acetyl-CoA carboxylase (EC 6.4.1.2). Genes: DMC30DRAFT_43486 (A0A5C5FRR3)
  N(6)-biotinyl-L-lysyl-[protein] + hydrogencarbonate + ATP = N(6)-carboxybiotinyl-L-lysyl-[protein] + ADP + phosphate + H(+) [RHEA:13501]
  hydrogencarbonate + acetyl-CoA + ATP = malonyl-CoA + ADP + phosphate + H(+) [RHEA:11308]
